NGF processing

Organism: Rattus norvegicus
Source: Reactome R-RNO-167060; GO: nerve growth factor processing (GO:0032455)

Inferred computationally, by protein orthology, from the curated human pathway; names of forms and residue numbers follow that pathway's proteins.

Part of: Expression and Processing of Neurotrophins

References, PMID: 12787574

Steps in order:

Reaction 1: Part of pro-beta-NGF is processed to mature beta-NGF
Inputs: pro-beta-NGF homodimer
Outputs: mature beta-NGF homodimer
Compartment: Golgi lumen
Enzyme or catalyst: Subtilisin/kexin convertase (Calcium dependant), serine-type endopeptidase activity (EC 3.4.21.-)
Where:
  pro-beta-NGF homodimer = complex of 2 beta-NGF precursor
  mature beta-NGF homodimer = complex of 2 mature beta-NGF
  Subtilisin/kexin convertase (Calcium dependant) = complex of Subtilisin/kexin-like convertase, Ca2+
  Subtilisin/kexin-like convertase = any of PCSK6, PCSK5(115-1860), FURIN
References, PMID: 16025106, 18204444, 8615794
Next: step 2

Reaction 2: Pro-beta-NGF and mature beta-NGF are secreted
Inputs: pro-beta-NGF homodimer [Golgi lumen] + mature beta-NGF homodimer [Golgi lumen]
Outputs: pro-beta-NGF homodimer [extracellular region] + beta-NGF homodimer [extracellular region]
Where:
  beta-NGF homodimer = complex of 2 beta-NGF
References, PMID: 12787574

Participating genes (4): Furin, Ngf, Pcsk5, Pcsk6